Tricarboxylic acid cycle in Actinoplanes derwentensis

Class: Carbohydrate metabolism. Proteins placed by automatic annotation (unreviewed entries).

Sub-pathway: (S)-malate from fumarate
Step 1 of 1: fumarate hydratase (EC 4.2.1.2). Genes: fumC (SAMN04489716_7340, A0A1H2CZ03)
  (S)-malate = fumarate + H2O [RHEA:12460]

Sub-pathway: isocitrate from oxaloacetate
Step 1 of 2: citrate synthase (unknown stereospecificity) (EC 2.3.3.16); citrate (Si)-synthase (EC 2.3.3.1). Genes: SAMN04489716_0152 (A0A1H1PZS4)
  oxaloacetate + acetyl-CoA + H2O = citrate + CoA + H(+) [RHEA:16845]
Step 2 of 2: aconitate hydratase (EC 4.2.1.3). Genes: SAMN04489716_4895 (A0A1H2BTU5)
  citrate = D-threo-isocitrate [RHEA:10336]

Sub-pathway: succinyl-CoA from 2-oxoglutarate (dehydrogenase route)
Step 1 of 1: dihydrolipoyllysine-residue succinyltransferase (EC 2.3.1.61); oxoglutarate dehydrogenase (succinyl-transferring) (EC 1.2.4.2). Genes: SAMN04489716_7805 (A0A1H2D2P8)
  N(6)-[(R)-dihydrolipoyl]-L-lysyl-[protein] + succinyl-CoA = N(6)-[(R)-S(8)-succinyldihydrolipoyl]-L-lysyl-[protein] + CoA [RHEA:15213]
  N(6)-[(R)-lipoyl]-L-lysyl-[protein] + 2-oxoglutarate + H(+) = N(6)-[(R)-S(8)-succinyldihydrolipoyl]-L-lysyl-[protein] + CO2 [RHEA:12188]

Sub-pathway: succinate from succinyl-CoA (ligase route)
Step 1 of 1: succinate--CoA ligase (ADP-forming) (EC 6.2.1.5); succinate--CoA ligase (GDP-forming) (EC 6.2.1.4). Genes: sucC (SAMN04489716_6027, A0A1H2CJY9), sucD (SAMN04489716_6026, A0A1H2CK18)
  succinate + ATP + CoA = succinyl-CoA + ADP + phosphate [RHEA:17661]
  GTP + succinate + CoA = succinyl-CoA + GDP + phosphate [RHEA:22120]

Not placed at a step:
Other members. Genes: SAMN04489716_3691 (A0A1H2A6V3), SAMN04489716_3692 (A0A1H2A764), SAMN04489716_5339 (A0A1H2C7H9), SAMN04489716_6342 (A0A1H2CPL8)
